Fanconi anemia pathway - Micropterus salmoides (largemouth bass)
KEGG pathway msam03460
Organism: Micropterus salmoides (largemouth bass) (Eukaryotes > Animals > Fishes > other Teleostei)
The steps and any description are KEGG's general ones. This genome's genes are matched to them by orthology.
Class: Genetic Information Processing > Replication and repair

Interactions and regulation (reference wiring, genes placed by orthology)
* The complex of 119886508 [ATRIP] + atr phosphorylates fancm, fanca, fancg and fanci.
* fancm binds cenps/cenpx.
* The complex of usp1 + 119902472 [WDR48] inhibits fancl.
* telo2 activates atr.
* atr phosphorylates 119916150 [BRCA1].
* The complex of fancm + fancg + fancl + faap100 + fanca + fancb + ube2t + cenps/cenpx + fancc + hes1/hes4/119902301 [HES1] + fance + fancf ubiquitinates fanci and fancd2.
* fancd2 activates brca2 and fan1.
* brca2 activates rad51.
* fan1 activates the complex of mlh1 + pms2.
* The complex of blm + rmi1 + rmi2 + top3a/top3b binds fancm and rpa1 group (rpa1, rpa2, rpa3, 119895247 [RFA1], 119907149 [RFA2]).
* brip1 binds the complex of palb2 + brca2.
* brip1 activates the complex of mlh1 + pms2.
* The complex of palb2 + brca2 activates rad51c.

Genes
* rev3l (119909594): LOW QUALITY PROTEIN: DNA polymerase zeta catalytic subunit [K02350; EC 2.7.7.7]
* top3a (119881858): DNA topoisomerase 3-alpha [K03165; EC 5.6.2.1]
* top3b (119891435): DNA topoisomerase 3-beta-1 isoform X1 [K03165; EC 5.6.2.1]
* polh (119917157): DNA polymerase eta [K03509; EC 2.7.7.7]
* poli (119892484): DNA polymerase iota [K03510; EC 2.7.7.7]
* polk (119892000): DNA polymerase kappa [K03511; EC 2.7.7.7]
* rev1 (119904297): DNA repair protein REV1 [K03515; EC 2.7.7.-]
* rad51 (119908665): DNA repair protein RAD51 homolog 1 [K04482]
* hes1 (119900599): hairy-related 6 [K06054]
* 119902301: transcription factor HES-1-B-like [K06054]
* hes4 (119919332): hairy-related 9 isoform X1 [K06054]
* atr (119910400): serine/threonine-protein kinase ATR isoform X1 [K06640; EC 2.7.11.1]
* rpa1 (119882687): replication protein A 70 kDa DNA-binding subunit [K07466]
* 119895247: replication protein A 70 kDa DNA-binding subunit-like isoform X1 [K07466]
* mlh1 (119917489): DNA mismatch repair protein MLH1 [K08734]
* brca2 (119883039): LOW QUALITY PROTEIN: breast cancer type 2 susceptibility protein [K08775]
* mus81 (119911796): crossover junction endonuclease MUS81 isoform X1 [K08991; EC 3.1.22.-]
* slx4 (119899425): LOW QUALITY PROTEIN: structure-specific endonuclease subunit SLX4 [K10484]
* 119916150: breast cancer type 1 susceptibility protein homolog [K10605; EC 2.3.2.27]
* fancl (119917202): E3 ubiquitin-protein ligase FANCL isoform X1 [K10606; EC 2.3.2.27]
* rpa2 (119897303): replication protein A 32 kDa subunit isoform X1 [K10739]
* 119907149: replication protein A 32 kDa subunit-like isoform X1 [K10739]
* rpa3 (119907146): replication protein A 14 kDa subunit [K10740]
* ercc4 (119916215): DNA excision repair protein ERCC-4 [K10848; EC 3.1.-.-]
* ercc1 (119903992): DNA excision repair protein ERCC-1 [K10849]
* pms2 (119915414): DNA mismatch repair protein PMS2 [K10858]
* rad51c (119905543): DNA repair protein RAD51 homolog 3 [K10870]
* eme1 (119915789): crossover junction endonuclease EME1 [K10882; EC 3.1.22.-]
* fanca (119894353): fanconi anemia group A protein [K10888]
* fancb (119904166): fanconi anemia group B protein [K10889]
* fancc (119891225): fanconi anemia group C protein [K10890]
* fancd2 (119886922): fanconi anemia group D2 protein [K10891]
* fance (119905155): fanconi anemia group E protein [K10892]
* fancf (119893903): fanconi anemia group F protein [K10893]
* fancg (119892114): fanconi anemia group G protein [K10894]
* fanci (119894096): fanconi anemia group I protein [K10895]
* fancm (119910054): fanconi anemia group M protein [K10896]
* palb2 (119898698): LOW QUALITY PROTEIN: partner and localizer of BRCA2 [K10897]
* blm (119893867): Bloom syndrome protein homolog isoform X1 [K10901; EC 5.6.2.4]
* 119886508: ATR interacting protein [K10905]
* rmi1 (119891946): RecQ-mediated genome instability protein 1 [K10990]
* faap100 (119916080): fanconi anemia core complex 100 kDa subunit [K10993]
* telo2 (119916169): telomere length regulation protein TEL2 homolog [K11137]
* cenps (119886355): centromere protein S [K11511]
* usp1 (119900397): ubiquitin carboxyl-terminal hydrolase 1 isoform X1 [K11832; EC 3.4.19.12]
* ube2t (119905454): ubiquitin-conjugating enzyme E2 T [K13960; EC 2.3.2.23]
* slx1b (119912174): structure-specific endonuclease subunit SLX1 [K15078; EC 3.6.1.-]
* cenpx (119890183): centromere protein X [K15360]
* 119902472: WD repeat-containing protein 48 [K15361]
* brip1 (119883109): Fanconi anemia group J protein [K15362; EC 5.6.2.3]
* fan1 (119894025): LOW QUALITY PROTEIN: fanconi-associated nuclease 1 [K15363; EC 3.1.21.-, 3.1.4.1]
* rmi2 (119891824): RecQ-mediated genome instability protein 2 [K15365]
* poln (119912115): DNA polymerase nu isoform X1 [K16618; EC 2.7.7.7]
